Guanine degradation in Fusarium pseudograminearum CS3096

Class: Purine metabolism. Proteins placed by automatic annotation (unreviewed entries).

Sub-pathway: xanthine from guanine
Step 1 of 1: guanine deaminase (EC 3.5.4.3). Genes: FPSE_06732 (K3VGA3), FPSE_07167 (K3VZJ9)
  guanine + H2O + H(+) = xanthine + NH4(+) [RHEA:14665]
